Organism: Lolium perenne
Source: MapMan bin assignment (PLAZA 5.0)

Citrate shuttle (13):
V3.Lp_chr1_0G5080, V3.Lp_chr1_0G8562, V3.Lp_chr2_0G18842, V3.Lp_chr2_0G7072, V3.Lp_chr3_0G11052, V3.Lp_chr3_0G16396, V3.Lp_chr3_0G17320, V3.Lp_chr3_0G7738, V3.Lp_chr3_0G8430, V3.Lp_chr4_0G13654, V3.Lp_chr5_0G4010, V3.Lp_chr6_0G14942, V3.Lp_chr7_0.1G5822

Acetyl-CoA generation (14):
V3.Lp_chr4_0G10126, V3.Lp_chr1_0G11432, V3.Lp_chr5_0G12632, V3.Lp_chr5_0G2724, V3.Lp_chr6_0G19794, V3.Lp_chr1_0G4222, V3.Lp_chr3_0G3638, V3.Lp_chr5_0G6794, V3.Lp_chr2_0G10958, V3.Lp_chr4_0G9042, V3.Lp_chr7_0.1G5578, V3.Lp_chr3_0G14206, V3.Lp_chr3_0G11442, V3.Lp_chr6_0G3860

Acetyl-CoA carboxylation (2):
V3.Lp_scaffold_279G20, V3.Lp_chr2_0G1158

Plastidial synthase (ptFAS) system (20):
V3.Lp_chr7_0.1G7386, V3.Lp_chr7_0.1G11076, V3.Lp_chr4_0G18228, V3.Lp_chr2_0G3292, V3.Lp_chr2_0G22618, V3.Lp_chr2_0G16246, V3.Lp_chr2_0G5024, V3.Lp_chr7_0.1G1734, V3.Lp_chr7_0.1G860, V3.Lp_chr7_0.1G8956, V3.Lp_chr4_0G1050, V3.Lp_chr5_0G4914, V3.Lp_chr6_0G11438, V3.Lp_chr4_0G454, V3.Lp_chr2_0G14422, V3.Lp_chr5_0G16072, V3.Lp_chr5_0G17684, V3.Lp_chr4_0G17936, V3.Lp_chr7_0.1G9014, V3.Lp_chr5_0G10640

Mitochondrial synthase (mtFAS) system (12):
V3.Lp_chr2_0G10166, V3.Lp_chr7_0.1G2184, V3.Lp_chr6_0G6198, V3.Lp_chr4_0G20538, V3.Lp_chr7_0.1G6482, V3.Lp_chr5_0G18544, V3.Lp_chr2_0G12618, V3.Lp_chr4_0G22386, V3.Lp_chr1_0G13538, V3.Lp_chr5_0G9448, V3.Lp_chr3_0G16754, V3.Lp_chr1_0G17254

Endoplasmic reticulum-localized elongase (FAE) system (41):
V3.Lp_chr1_0G13008, V3.Lp_chr1_0G17280, V3.Lp_chr1_0G18714, V3.Lp_chr1_0G19006, V3.Lp_chr1_0G8372, V3.Lp_chr1_0G9418, V3.Lp_chr2_0G1278, V3.Lp_chr2_0G15966, V3.Lp_chr2_0G20890, V3.Lp_chr2_0G22200, V3.Lp_chr2_0G22316, V3.Lp_chr3_0G26168, V3.Lp_chr3_0G3766, V3.Lp_chr3_0G3778, V3.Lp_chr4_0G15054, V3.Lp_chr4_0G17602, V3.Lp_chr4_0G17934, V3.Lp_chr4_0G18296, V3.Lp_chr4_0G25144, V3.Lp_chr4_0G25774, V3.Lp_chr4_0G27814, V3.Lp_chr4_0G29626, V3.Lp_chr4_0G7404, V3.Lp_chr5_0G11670, V3.Lp_chr5_0G16762,
V3.Lp_chr5_0G16768, V3.Lp_chr5_0G3436, V3.Lp_chr6_0G11034, V3.Lp_chr6_0G1276, V3.Lp_chr6_0G15292, V3.Lp_chr6_0G17888, V3.Lp_chr6_0G19772, V3.Lp_chr6_0G5862, V3.Lp_chr6_0G6636, V3.Lp_chr7_0.1G10814, V3.Lp_chr7_0.1G2740, V3.Lp_chr7_0.1G2742, V3.Lp_chr7_0.1G3044, V3.Lp_chr7_0.1G3050, V3.Lp_chr7_0.1G822, V3.Lp_chr7_0.1G8920

Desaturation (26):
V3.Lp_chr7_0.1G5378, V3.Lp_chr1_0G9932, V3.Lp_chr5_0G6460, V3.Lp_chr7_0.1G11680, V3.Lp_chr1_0G752, V3.Lp_chr4_0G13206, V3.Lp_chr2_0G612, V3.Lp_chr4_0G28200, V3.Lp_chr6_0G12642, V3.Lp_chr4_0G17494, V3.Lp_scaffold_698G36, V3.Lp_chr6_0G14568, V3.Lp_chr7_0.1G11686, V3.Lp_chr4_0G19668, V3.Lp_chr2_0G14500, V3.Lp_chr4_0G28206, V3.Lp_chr3_0G21158, V3.Lp_chr5_0G14280, V3.Lp_chr7_0.1G978, V3.Lp_chr3_0G26396, V3.Lp_chr7_0.1G7210, V3.Lp_chr3_0G22542, V3.Lp_chr4_0G17524, V3.Lp_chr7_0.1G7088, V3.Lp_chr7_0.1G11672,
V3.Lp_scaffold_698G32

MapMan bin: Lipid metabolism > fatty acid biosynthesis
Identifier: 5.1
Parent bin: Lipid metabolism
Child terms with annotated genes: Lipid metabolism > fatty acid biosynthesis > citrate shuttle (13); Lipid metabolism > fatty acid biosynthesis > acetyl-CoA generation (14); Lipid metabolism > fatty acid biosynthesis > acetyl-CoA carboxylation (2); Lipid metabolism > fatty acid biosynthesis > plastidial fatty acid synthase (ptFAS) system (20); Lipid metabolism > fatty acid biosynthesis > mitochondrial fatty acid synthase (mtFAS) system (12); Lipid metabolism > fatty acid biosynthesis > endoplasmic reticulum-localized fatty acid elongase (FAE) system (41); Lipid metabolism > fatty acid biosynthesis > fatty acid desaturation (26)
